A KEGG organism pathway
Organism: Nocardiopsis exhalans (Prokaryotes > Bacteria > Actinomycetota > Nocardiopsis)
Derived from the reference map by orthology, which does not show that the pathway is active here.

Genes:
- NE857_07890: undecaprenyl/decaprenyl-phosphate alpha-N-acetylglucosaminyl 1-phosphate transferase [K02851; EC 2.7.8.33, 2.7.8.35]

The pathway described above: O-Antigen repeat unit biosynthesis - Nocardiopsis exhalans
KEGG pathway nex00542
Class: Metabolism > Glycan biosynthesis and metabolism

O-antigen is a repetitive glycan polymer synthesized as the most variable part in the lipopolysaccharide (LPS) biosynthesis (map00541). Structural diversity of O-antigen repeat units results from genetic diversity as summarized here for completely sequenced Escherichia coli genomes, many of which are for pathogenic strains.
